Phosphoglycerolipid metabolism in Chaetoceros neogracilis (part 5 of 5)
Subsystem of Chaetoceros_gracilis_photo (zimmermann-kogadeeva-group/Practical_Metabolic_modelling), a genome-scale metabolic model of Chaetoceros neogracilis. It holds 581 reactions and 17 genes.
The model file names no subsystems; reactions are grouped by the subsystem or pathway that their identifiers have in BiGG, VMH, KEGG or MetaCyc, so a group may be only a fragment of its pathway.

467. CDP-ethanolamine: diacylglycerol ethanolamine phosphotransferase (20:5(5Z,8Z,11Z,14Z,17Z)/18:3(6Z,9Z,12Z)) (ETHAPT_EPA_GLNA_c)
   1,2-Diacyl-sn-glycerol(20:5(5Z,8Z,11Z,14Z,17Z)/18:3(6Z,9Z,12Z)) + CDP-ethanolamine -> Phosphatidylethanolamine(20:5(5Z,8Z,11Z,14Z,17Z)/18:3(6Z,9Z,12Z)) + CMP + H+  (cytosol)
   Genes: g4599_t1 or g5766_t1

468. Phosphatidate phosphatase(16:1(9Z)/18:3(9Z,12Z,15Z)) (PAPA_HDE_ALNA_c)
   H2O + 1-9-hexadecenoyl-2-9,12,15-octadecatrienoyl-sn-glycerol-3-phosphate -> 1,2-Diacyl-sn-glycerol(16:1(9Z)/18:3(9Z,12Z,15Z)) + Phosphate  (cytosol)
   Genes: g1697_t1 or g3418_t1 or g9895_t1

469. Diacylglycerol kinase(16:1(9Z)/18:3(9Z,12Z,15Z)) (DAGK_HDE_ALNA_c)
   1,2-Diacyl-sn-glycerol(16:1(9Z)/18:3(9Z,12Z,15Z)) + ATP -> ADP + H+ + 1-9-hexadecenoyl-2-9,12,15-octadecatrienoyl-sn-glycerol-3-phosphate  (cytosol)
   Genes: g2877_t1

470. CDP-ethanolamine: diacylglycerol ethanolamine phosphotransferase (16:1(9Z)/18:3(9Z,12Z,15Z)) (ETHAPT_HDE_ALNA_c)
   1,2-Diacyl-sn-glycerol(16:1(9Z)/18:3(9Z,12Z,15Z)) + CDP-ethanolamine -> Phosphatidylethanolamine(16:1(9Z)/18:3(9Z,12Z,15Z)) + CMP + H+  (cytosol)
   Genes: g4599_t1 or g5766_t1

471. Phosphatidate phosphatase(20:5(5Z,8Z,11Z,14Z,17Z)/18:3(9Z,12Z,15Z)) (PAPA_EPA_ALNA_c)
   H2O + 1-5,8,11,14,17-eicosapentaenoyl-2-9,12,15-octadecatrienoyl-sn-glycerol-3-phosphate -> 1,2-Diacyl-sn-glycerol(20:5(5Z,8Z,11Z,14Z,17Z)/18:3(9Z,12Z,15Z)) + Phosphate  (cytosol)
   Genes: g1697_t1 or g3418_t1 or g9895_t1

472. Diacylglycerol kinase(20:5(5Z,8Z,11Z,14Z,17Z)/18:3(9Z,12Z,15Z)) (DAGK_EPA_ALNA_c)
   1,2-Diacyl-sn-glycerol(20:5(5Z,8Z,11Z,14Z,17Z)/18:3(9Z,12Z,15Z)) + ATP -> ADP + H+ + 1-5,8,11,14,17-eicosapentaenoyl-2-9,12,15-octadecatrienoyl-sn-glycerol-3-phosphate  (cytosol)
   Genes: g2877_t1

473. CDP-ethanolamine: diacylglycerol ethanolamine phosphotransferase (20:5(5Z,8Z,11Z,14Z,17Z)/18:3(9Z,12Z,15Z)) (ETHAPT_EPA_ALNA_c)
   1,2-Diacyl-sn-glycerol(20:5(5Z,8Z,11Z,14Z,17Z)/18:3(9Z,12Z,15Z)) + CDP-ethanolamine -> Phosphatidylethanolamine(20:5(5Z,8Z,11Z,14Z,17Z)/18:3(9Z,12Z,15Z)) + CMP + H+  (cytosol)
   Genes: g4599_t1 or g5766_t1

474. Phosphatidate phosphatase(16:1(9Z)/20:4(5Z,8Z,11Z,14Z)) (PAPA_HDE_ARA_c)
   H2O + 1-9-hexadecenoyl-2-5,8,11,14-eicosatetraenoyl-sn-glycerol-3-phosphate -> 1,2-Diacyl-sn-glycerol(16:1(9Z)/20:4(5Z,8Z,11Z,14Z)) + Phosphate  (cytosol)
   Genes: g1697_t1 or g3418_t1 or g9895_t1

475. Diacylglycerol kinase(16:1(9Z)/20:4(5Z,8Z,11Z,14Z)) (DAGK_HDE_ARA_c)
   1,2-Diacyl-sn-glycerol(16:1(9Z)/20:4(5Z,8Z,11Z,14Z)) + ATP -> ADP + H+ + 1-9-hexadecenoyl-2-5,8,11,14-eicosatetraenoyl-sn-glycerol-3-phosphate  (cytosol)
   Genes: g2877_t1

476. CDP-ethanolamine: diacylglycerol ethanolamine phosphotransferase (16:1(9Z)/20:4(5Z,8Z,11Z,14Z)) (ETHAPT_HDE_ARA_c)
   1,2-Diacyl-sn-glycerol(16:1(9Z)/20:4(5Z,8Z,11Z,14Z)) + CDP-ethanolamine -> Phosphatidylethanolamine(16:1(9Z)/20:4(5Z,8Z,11Z,14Z)) + CMP + H+  (cytosol)
   Genes: g4599_t1 or g5766_t1

477. Phosphatidate phosphatase(20:5(5Z,8Z,11Z,14Z,17Z)/20:4(5Z,8Z,11Z,14Z)) (PAPA_EPA_ARA_c)
   H2O + 1-5,8,11,14,17-eicosapentaenoyl-2-5,8,11,14-eicosatetraenoyl-sn-glycerol-3-phosphate -> 1,2-Diacyl-sn-glycerol(20:5(5Z,8Z,11Z,14Z,17Z)/20:4(5Z,8Z,11Z,14Z)) + Phosphate  (cytosol)
   Genes: g1697_t1 or g3418_t1 or g9895_t1

478. Diacylglycerol kinase(20:5(5Z,8Z,11Z,14Z,17Z)/20:4(5Z,8Z,11Z,14Z)) (DAGK_EPA_ARA_c)
   1,2-Diacyl-sn-glycerol(20:5(5Z,8Z,11Z,14Z,17Z)/20:4(5Z,8Z,11Z,14Z)) + ATP -> ADP + H+ + 1-5,8,11,14,17-eicosapentaenoyl-2-5,8,11,14-eicosatetraenoyl-sn-glycerol-3-phosphate  (cytosol)
   Genes: g2877_t1

479. CDP-ethanolamine: diacylglycerol ethanolamine phosphotransferase (20:5(5Z,8Z,11Z,14Z,17Z)/20:4(5Z,8Z,11Z,14Z)) (ETHAPT_EPA_ARA_c)
   1,2-Diacyl-sn-glycerol(20:5(5Z,8Z,11Z,14Z,17Z)/20:4(5Z,8Z,11Z,14Z)) + CDP-ethanolamine -> Phosphatidylethanolamine(20:5(5Z,8Z,11Z,14Z,17Z)/20:4(5Z,8Z,11Z,14Z)) + CMP + H+  (cytosol)
   Genes: g4599_t1 or g5766_t1

480. Phosphatidate phosphatase(18:1(9Z)/16:0) (PAPA_OLE_PALM)
   H2O + 1-9-octadecenoyl-2-hexadecanoyl-sn-glycerol-3-phosphate -> 1,2-Diacyl-sn-glycerol(18:1(9Z)/16:0) + Phosphate  (cytosol)
   Genes: g1697_t1 or g3418_t1 or g9895_t1

481. Diacylglycerol kinase(18:1(9Z)/16:0) (DAGK_OLE_PALM)
   1,2-Diacyl-sn-glycerol(18:1(9Z)/16:0) + ATP -> ADP + H+ + 1-9-octadecenoyl-2-hexadecanoyl-sn-glycerol-3-phosphate  (cytosol)
   Genes: g2877_t1

482. CDP-choline: diacylglycerol choline phosphotransferase (18:1(9Z)/16:0) (CHOPT_OLE_PALM_c)
   1,2-Diacyl-sn-glycerol(18:1(9Z)/16:0) + CDP-choline -> CMP + H+ + Phosphatidylcholine(18:1(9Z)/16:0)  (cytosol)
   Genes: g4599_t1 or g5766_t1

483. CDP-ethanolamine: diacylglycerol ethanolamine phosphotransferase (18:1(9Z)/16:0) (ETHAPT_OLE_PALM_c)
   1,2-Diacyl-sn-glycerol(18:1(9Z)/16:0) + CDP-ethanolamine -> Phosphatidylethanolamine(18:1(9Z)/16:0) + CMP + H+  (cytosol)
   Genes: g4599_t1 or g5766_t1

484. CDP-diacylglycerol synthase(16:0/18:2(9Z,12Z)) (CDPDAGS_PALM_LNA_c)
   CTP + H+ + 1-hexadecanoyl-2-9,12-octadecadienoyl-sn-glycerol-3-phosphate -> CDP-1,2-diacyl-sn-glycerol(16:0/18:2(9Z,12Z)) + Diphosphate  (cytosol)
   Genes: g3596_t1

485. CDP-diacylglycerol: myo-inositol 3-phosphatidyl transferase (16:0/18:2(9Z,12Z)) (CDIPT_PALM_LNA_c)
   CDP-1,2-diacyl-sn-glycerol(16:0/18:2(9Z,12Z)) + myo-Inositol -> CMP + H+ + Phosphatidylinositol(16:0/18:2(9Z,12Z))  (cytosol)

486. CDP-diacylglycerol synthase(18:2(9Z,12Z)/16:0) (CDPDAGS_LNA_PALM_c)
   CTP + H+ + 1-9,12-octadecadienoyl-2-hexadecanoyl-sn-glycerol-3-phosphate -> CDP-1,2-diacyl-sn-glycerol(18:2(9Z,12Z)/16:0) + Diphosphate  (cytosol)
   Genes: g3596_t1

487. CDP-diacylglycerol: myo-inositol 3-phosphatidyl transferase (18:2(9Z,12Z)/16:0) (CDIPT_LNA_PALM_c)
   CDP-1,2-diacyl-sn-glycerol(18:2(9Z,12Z)/16:0) + myo-Inositol -> CMP + H+ + Phosphatidylinositol(18:2(9Z,12Z)/16:0)  (cytosol)

488. CDP-diacylglycerol synthase(18:2(9Z,12Z)/16:1(9Z)) (CDPDAGS_LNA_HDE_c)
   CTP + H+ + 1-9,12-octadecadienoyl-2-9-hexadecenoyl-sn-glycerol-3-phosphate -> CDP-1,2-diacyl-sn-glycerol(18:2(9Z,12Z)/16:1(9Z)) + Diphosphate  (cytosol)
   Genes: g3596_t1

489. CDP-diacylglycerol: myo-inositol 3-phosphatidyl transferase (18:2(9Z,12Z)/16:1(9Z)) (CDIPT_LNA_HDE_c)
   CDP-1,2-diacyl-sn-glycerol(18:2(9Z,12Z)/16:1(9Z)) + myo-Inositol -> CMP + H+ + Phosphatidylinositol(18:2(9Z,12Z)/16:1(9Z))  (cytosol)

490. CDP-diacylglycerol synthase(18:2(9Z,12Z)/20:5(5Z,8Z,11Z,14Z,17Z)) (CDPDAGS_LNA_EPA_c)
   CTP + H+ + 1-9,12-octadecadienoyl-2-5,8,11,14,17-eicosapentaenoyl-sn-glycerol-3-phosphate -> CDP-1,2-diacyl-sn-glycerol(18:2(9Z,12Z)/20:5(5Z,8Z,11Z,14Z,17Z)) + Diphosphate  (cytosol)
   Genes: g3596_t1

491. CDP-diacylglycerol: myo-inositol 3-phosphatidyl transferase (18:2(9Z,12Z)/20:5(5Z,8Z,11Z,14Z,17Z)) (CDIPT_LNA_EPA_c)
   CDP-1,2-diacyl-sn-glycerol(18:2(9Z,12Z)/20:5(5Z,8Z,11Z,14Z,17Z)) + myo-Inositol -> CMP + H+ + Phosphatidylinositol(18:2(9Z,12Z)/20:5(5Z,8Z,11Z,14Z,17Z))  (cytosol)

492. Diacylglycerol kinase(18:0/18:3(6Z,9Z,12Z)) (DAGK_STC_GLNA_c)
   1,2-Diacyl-sn-glycerol(18:0/18:3(6Z,9Z,12Z)) + ATP -> ADP + H+ + 1-octadecanoyl-2-6,9,12-octadecatrienoyl-sn-glycerol-3-phosphate  (cytosol)
   Genes: g2877_t1

493. Phosphatidate phosphatase(18:0/18:3(6Z,9Z,12Z)) (PAPA_STC_GLNA_c)
   H2O + 1-octadecanoyl-2-6,9,12-octadecatrienoyl-sn-glycerol-3-phosphate -> 1,2-Diacyl-sn-glycerol(18:0/18:3(6Z,9Z,12Z)) + Phosphate  (cytosol)
   Genes: g1697_t1 or g3418_t1 or g9895_t1

494. CDP-ethanolamine: diacylglycerol ethanolamine phosphotransferase (18:0/18:3(6Z,9Z,12Z)) (ETHAPT_STC_GLNA_c)
   1,2-Diacyl-sn-glycerol(18:0/18:3(6Z,9Z,12Z)) + CDP-ethanolamine -> CMP + H+ + Phosphatidylethanolamine(18:0/18:3(6Z,9Z,12Z))  (cytosol)
   Genes: g4599_t1 or g5766_t1

495. Diacylglycerol kinase(18:2(9Z,12Z)/18:3(6Z,9Z,12Z)) (DAGK_LNA_GLNA_c)
   1,2-Diacyl-sn-glycerol(18:2(9Z,12Z)/18:3(6Z,9Z,12Z)) + ATP -> ADP + H+ + 1-9,12-octadecadienoyl-2-6,9,12-octadecatrienoyl-sn-glycerol-3-phosphate  (cytosol)
   Genes: g2877_t1

496. Phosphatidate phosphatase(18:2(9Z,12Z)/18:3(6Z,9Z,12Z)) (PAPA_LNA_GLNA_c)
   H2O + 1-9,12-octadecadienoyl-2-6,9,12-octadecatrienoyl-sn-glycerol-3-phosphate -> 1,2-Diacyl-sn-glycerol(18:2(9Z,12Z)/18:3(6Z,9Z,12Z)) + Phosphate  (cytosol)
   Genes: g1697_t1 or g3418_t1 or g9895_t1

497. CDP-ethanolamine: diacylglycerol ethanolamine phosphotransferase (18:2(9Z,12Z)/18:3(6Z,9Z,12Z)) (ETHAPT_LNA_GLNA_c)
   1,2-Diacyl-sn-glycerol(18:2(9Z,12Z)/18:3(6Z,9Z,12Z)) + CDP-ethanolamine -> Phosphatidylethanolamine(18:2(9Z,12Z)/18:3(6Z,9Z,12Z)) + CMP + H+  (cytosol)
   Genes: g4599_t1 or g5766_t1

498. Diacylglycerol kinase(18:1(9Z)/18:3(6Z,9Z,12Z)) (DAGK_OLE_GLNA_c)
   1,2-Diacyl-sn-glycerol(18:1(9Z)/18:3(6Z,9Z,12Z)) + ATP -> ADP + H+ + 1-9-octadecenoyl-2-6,9,12-octadecatrienoyl-sn-glycerol-3-phosphate  (cytosol)
   Genes: g2877_t1

499. Phosphatidate phosphatase(18:1(9Z)/18:3(6Z,9Z,12Z)) (PAPA_OLE_GLNA_c)
   H2O + 1-9-octadecenoyl-2-6,9,12-octadecatrienoyl-sn-glycerol-3-phosphate -> 1,2-Diacyl-sn-glycerol(18:1(9Z)/18:3(6Z,9Z,12Z)) + Phosphate  (cytosol)
   Genes: g1697_t1 or g3418_t1 or g9895_t1

500. CDP-ethanolamine: diacylglycerol ethanolamine phosphotransferase (18:1(9Z)/18:3(6Z,9Z,12Z)) (ETHAPT_OLE_GLNA_c)
   1,2-Diacyl-sn-glycerol(18:1(9Z)/18:3(6Z,9Z,12Z)) + CDP-ethanolamine -> Phosphatidylethanolamine(18:1(9Z)/18:3(6Z,9Z,12Z)) + CMP + H+  (cytosol)
   Genes: g4599_t1 or g5766_t1

501. Diacylglycerol kinase(22:6(4Z,7Z,10Z,13Z,16Z,19Z)/18:3(6Z,9Z,12Z)) (DAGK_DHA_GLNA_c)
   1,2-Diacyl-sn-glycerol(22:6(4Z,7Z,10Z,13Z,16Z,19Z)/18:3(6Z,9Z,12Z)) + ATP -> ADP + H+ + 1-4,7,10,13,16,19-docosahexaenoyl-2-6,9,12-octadecatrienoyl-sn-glycerol-3-phosphate  (cytosol)
   Genes: g2877_t1

502. Phosphatidate phosphatase(22:6(4Z,7Z,10Z,13Z,16Z,19Z)/18:3(6Z,9Z,12Z)) (PAPA_DHA_GLNA_c)
   H2O + 1-4,7,10,13,16,19-docosahexaenoyl-2-6,9,12-octadecatrienoyl-sn-glycerol-3-phosphate -> 1,2-Diacyl-sn-glycerol(22:6(4Z,7Z,10Z,13Z,16Z,19Z)/18:3(6Z,9Z,12Z)) + Phosphate  (cytosol)
   Genes: g1697_t1 or g3418_t1 or g9895_t1

503. CDP-ethanolamine: diacylglycerol ethanolamine phosphotransferase (22:6(4Z,7Z,10Z,13Z,16Z,19Z)/18:3(6Z,9Z,12Z)) (ETHAPT_DHA_GLNA_c)
   1,2-Diacyl-sn-glycerol(22:6(4Z,7Z,10Z,13Z,16Z,19Z)/18:3(6Z,9Z,12Z)) + CDP-ethanolamine -> Phosphatidylethanolamine(22:6(4Z,7Z,10Z,13Z,16Z,19Z)/18:3(6Z,9Z,12Z)) + CMP + H+  (cytosol)
   Genes: g4599_t1 or g5766_t1

504. Diacylglycerol kinase(14:0/18:3(9Z,12Z,15Z)) (DAGK_MYRS_ALNA_c)
   1,2-Diacyl-sn-glycerol(14:0/18:3(9Z,12Z,15Z)) + ATP -> ADP + H+ + 1-tetradecanoyl-2-9,12,15-octadecatrienoyl-sn-glycerol-3-phosphate  (cytosol)
   Genes: g2877_t1

505. Phosphatidate phosphatase(14:0/18:3(9Z,12Z,15Z)) (PAPA_MYRS_ALNA_c)
   H2O + 1-tetradecanoyl-2-9,12,15-octadecatrienoyl-sn-glycerol-3-phosphate -> 1,2-Diacyl-sn-glycerol(14:0/18:3(9Z,12Z,15Z)) + Phosphate  (cytosol)
   Genes: g1697_t1 or g3418_t1 or g9895_t1

506. CDP-ethanolamine: diacylglycerol ethanolamine phosphotransferase (14:0/18:3(9Z,12Z,15Z)) (ETHAPT_MYRS_ALNA_c)
   1,2-Diacyl-sn-glycerol(14:0/18:3(9Z,12Z,15Z)) + CDP-ethanolamine -> Phosphatidylethanolamine(14:0/18:3(9Z,12Z,15Z)) + CMP + H+  (cytosol)
   Genes: g4599_t1 or g5766_t1

507. Diacylglycerol kinase(16:0/18:3(9Z,12Z,15Z)) (DAGK_PALM_ALNA_c)
   1,2-Diacyl-sn-glycerol(16:0/18:3(9Z,12Z,15Z)) + ATP -> ADP + H+ + 1-hexadecanoyl-2-9,12,15-octadecatrienoyl-sn-glycerol-3-phosphate  (cytosol)
   Genes: g2877_t1

508. Phosphatidate phosphatase(16:0/18:3(9Z,12Z,15Z)) (PAPA_PALM_ALNA_c)
   H2O + 1-hexadecanoyl-2-9,12,15-octadecatrienoyl-sn-glycerol-3-phosphate -> 1,2-Diacyl-sn-glycerol(16:0/18:3(9Z,12Z,15Z)) + Phosphate  (cytosol)
   Genes: g1697_t1 or g3418_t1 or g9895_t1

509. CDP-ethanolamine: diacylglycerol ethanolamine phosphotransferase (16:0/18:3(9Z,12Z,15Z)) (ETHAPT_PALM_ALNA_c)
   1,2-Diacyl-sn-glycerol(16:0/18:3(9Z,12Z,15Z)) + CDP-ethanolamine -> Phosphatidylethanolamine(16:0/18:3(9Z,12Z,15Z)) + CMP + H+  (cytosol)
   Genes: g4599_t1 or g5766_t1

510. Diacylglycerol kinase(18:0/18:3(9Z,12Z,15Z)) (DAGK_STC_ALNA_c)
   1,2-Diacyl-sn-glycerol(18:0/18:3(9Z,12Z,15Z)) + ATP -> ADP + H+ + 1-octadecanoyl-2-9,12,15-octadecatrienoyl-sn-glycerol-3-phosphate  (cytosol)
   Genes: g2877_t1

511. Phosphatidate phosphatase(18:0/18:3(9Z,12Z,15Z)) (PAPA_STC_ALNA_c)
   H2O + 1-octadecanoyl-2-9,12,15-octadecatrienoyl-sn-glycerol-3-phosphate -> 1,2-Diacyl-sn-glycerol(18:0/18:3(9Z,12Z,15Z)) + Phosphate  (cytosol)
   Genes: g1697_t1 or g3418_t1 or g9895_t1

512. CDP-ethanolamine: diacylglycerol ethanolamine phosphotransferase (18:0/18:3(9Z,12Z,15Z)) (ETHAPT_STC_ALNA_c)
   1,2-Diacyl-sn-glycerol(18:0/18:3(9Z,12Z,15Z)) + CDP-ethanolamine -> CMP + H+ + Phosphatidylethanolamine(18:0/18:3(9Z,12Z,15Z))  (cytosol)
   Genes: g4599_t1 or g5766_t1

513. Diacylglycerol kinase(18:2(9Z,12Z)/18:3(9Z,12Z,15Z)) (DAGK_LNA_ALNA_c)
   1,2-Diacyl-sn-glycerol(18:2(9Z,12Z)/18:3(9Z,12Z,15Z)) + ATP -> ADP + H+ + 1-9,12-octadecadienoyl-2-9,12,15-octadecatrienoyl-sn-glycerol-3-phosphate  (cytosol)
   Genes: g2877_t1

514. Phosphatidate phosphatase(18:2(9Z,12Z)/18:3(9Z,12Z,15Z)) (PAPA_LNA_ALNA_c)
   H2O + 1-9,12-octadecadienoyl-2-9,12,15-octadecatrienoyl-sn-glycerol-3-phosphate -> 1,2-Diacyl-sn-glycerol(18:2(9Z,12Z)/18:3(9Z,12Z,15Z)) + Phosphate  (cytosol)
   Genes: g1697_t1 or g3418_t1 or g9895_t1

515. CDP-ethanolamine: diacylglycerol ethanolamine phosphotransferase (18:2(9Z,12Z)/18:3(9Z,12Z,15Z)) (ETHAPT_LNA_ALNA_c)
   1,2-Diacyl-sn-glycerol(18:2(9Z,12Z)/18:3(9Z,12Z,15Z)) + CDP-ethanolamine -> Phosphatidylethanolamine(18:2(9Z,12Z)/18:3(9Z,12Z,15Z)) + CMP + H+  (cytosol)
   Genes: g4599_t1 or g5766_t1

516. Diacylglycerol kinase(18:1(9Z)/18:3(9Z,12Z,15Z)) (DAGK_OLE_ALNA_c)
   1,2-Diacyl-sn-glycerol(18:1(9Z)/18:3(9Z,12Z,15Z)) + ATP -> ADP + H+ + 1-9-octadecenoyl-2-9,12,15-octadecatrienoyl-sn-glycerol-3-phosphate  (cytosol)
   Genes: g2877_t1

517. Phosphatidate phosphatase(18:1(9Z)/18:3(9Z,12Z,15Z)) (PAPA_OLE_ALNA_c)
   H2O + 1-9-octadecenoyl-2-9,12,15-octadecatrienoyl-sn-glycerol-3-phosphate -> 1,2-Diacyl-sn-glycerol(18:1(9Z)/18:3(9Z,12Z,15Z)) + Phosphate  (cytosol)
   Genes: g1697_t1 or g3418_t1 or g9895_t1

518. CDP-ethanolamine: diacylglycerol ethanolamine phosphotransferase (18:1(9Z)/18:3(9Z,12Z,15Z)) (ETHAPT_OLE_ALNA_c)
   1,2-Diacyl-sn-glycerol(18:1(9Z)/18:3(9Z,12Z,15Z)) + CDP-ethanolamine -> Phosphatidylethanolamine(18:1(9Z)/18:3(9Z,12Z,15Z)) + CMP + H+  (cytosol)
   Genes: g4599_t1 or g5766_t1

519. Diacylglycerol kinase(22:6(4Z,7Z,10Z,13Z,16Z,19Z)/18:3(9Z,12Z,15Z)) (DAGK_DHA_ALNA_c)
   1,2-Diacyl-sn-glycerol(22:6(4Z,7Z,10Z,13Z,16Z,19Z)/18:3(9Z,12Z,15Z)) + ATP -> ADP + H+ + 1-4,7,10,13,16,19-docosahexaenoyl-2-9,12,15-octadecatrienoyl-sn-glycerol-3-phosphate  (cytosol)
   Genes: g2877_t1

520. Phosphatidate phosphatase(22:6(4Z,7Z,10Z,13Z,16Z,19Z)/18:3(9Z,12Z,15Z)) (PAPA_DHA_ALNA_c)
   H2O + 1-4,7,10,13,16,19-docosahexaenoyl-2-9,12,15-octadecatrienoyl-sn-glycerol-3-phosphate -> 1,2-Diacyl-sn-glycerol(22:6(4Z,7Z,10Z,13Z,16Z,19Z)/18:3(9Z,12Z,15Z)) + Phosphate  (cytosol)
   Genes: g1697_t1 or g3418_t1 or g9895_t1

521. CDP-ethanolamine: diacylglycerol ethanolamine phosphotransferase (22:6(4Z,7Z,10Z,13Z,16Z,19Z)/18:3(9Z,12Z,15Z)) (ETHAPT_DHA_ALNA_c)
   1,2-Diacyl-sn-glycerol(22:6(4Z,7Z,10Z,13Z,16Z,19Z)/18:3(9Z,12Z,15Z)) + CDP-ethanolamine -> Phosphatidylethanolamine(22:6(4Z,7Z,10Z,13Z,16Z,19Z)/18:3(9Z,12Z,15Z)) + CMP + H+  (cytosol)
   Genes: g4599_t1 or g5766_t1

522. Diacylglycerol kinase(14:0/20:4(5Z,8Z,11Z,14Z)) (DAGK_MYRS_ARA_c)
   1,2-Diacyl-sn-glycerol(14:0/20:4(5Z,8Z,11Z,14Z)) + ATP -> ADP + H+ + 1-tetradecanoyl-2-5,8,11,14-eicosatetraenoyl-sn-glycerol-3-phosphate  (cytosol)
   Genes: g2877_t1

523. Phosphatidate phosphatase(14:0/20:4(5Z,8Z,11Z,14Z)) (PAPA_MYRS_ARA_c)
   H2O + 1-tetradecanoyl-2-5,8,11,14-eicosatetraenoyl-sn-glycerol-3-phosphate -> 1,2-Diacyl-sn-glycerol(14:0/20:4(5Z,8Z,11Z,14Z)) + Phosphate  (cytosol)
   Genes: g1697_t1 or g3418_t1 or g9895_t1

524. CDP-ethanolamine: diacylglycerol ethanolamine phosphotransferase (14:0/20:4(5Z,8Z,11Z,14Z)) (ETHAPT_MYRS_ARA_c)
   1,2-Diacyl-sn-glycerol(14:0/20:4(5Z,8Z,11Z,14Z)) + CDP-ethanolamine -> Phosphatidylethanolamine(14:0/20:4(5Z,8Z,11Z,14Z)) + CMP + H+  (cytosol)
   Genes: g4599_t1 or g5766_t1

525. Diacylglycerol kinase(14:0/18:2(9Z,12Z)) (DAGK_MYRS_LNA_c)
   1,2-Diacyl-sn-glycerol(14:0/18:2(9Z,12Z)) + ATP -> ADP + H+ + 1-tetradecanoyl-2-9,12-octadecadienoyl-sn-glycerol-3-phosphate  (cytosol)
   Genes: g2877_t1

526. Phosphatidate phosphatase(14:0/18:2(9Z,12Z)) (PAPA_MYRS_LNA_c)
   H2O + 1-tetradecanoyl-2-9,12-octadecadienoyl-sn-glycerol-3-phosphate -> 1,2-Diacyl-sn-glycerol(14:0/18:2(9Z,12Z)) + Phosphate  (cytosol)
   Genes: g1697_t1 or g3418_t1 or g9895_t1

527. CDP-ethanolamine: diacylglycerol ethanolamine phosphotransferase (14:0/18:2(9Z,12Z)) (ETHAPT_MYRS_LNA_c)
   1,2-Diacyl-sn-glycerol(14:0/18:2(9Z,12Z)) + CDP-ethanolamine -> Phosphatidylethanolamine(14:0/18:2(9Z,12Z)) + CMP + H+  (cytosol)
   Genes: g4599_t1 or g5766_t1

528. Diacylglycerol kinase(16:0/18:2(9Z,12Z)) (DAGK_PALM_LNA_c)
   1,2-Diacyl-sn-glycerol(16:0/18:2(9Z,12Z)) + ATP -> ADP + H+ + 1-hexadecanoyl-2-9,12-octadecadienoyl-sn-glycerol-3-phosphate  (cytosol)
   Genes: g2877_t1

529. Phosphatidate phosphatase(16:0/18:2(9Z,12Z)) (PAPA_PALM_LNA_c)
   H2O + 1-hexadecanoyl-2-9,12-octadecadienoyl-sn-glycerol-3-phosphate -> 1,2-Diacyl-sn-glycerol(16:0/18:2(9Z,12Z)) + Phosphate  (cytosol)
   Genes: g1697_t1 or g3418_t1 or g9895_t1

530. CDP-ethanolamine: diacylglycerol ethanolamine phosphotransferase (16:0/18:2(9Z,12Z)) (ETHAPT_PALM_LNA_c)
   1,2-Diacyl-sn-glycerol(16:0/18:2(9Z,12Z)) + CDP-ethanolamine -> Phosphatidylethanolamine(16:0/18:2(9Z,12Z)) + CMP + H+  (cytosol)
   Genes: g4599_t1 or g5766_t1

531. Diacylglycerol kinase(16:0/20:4(5Z,8Z,11Z,14Z)) (DAGK_PALM_ARA_c)
   1,2-Diacyl-sn-glycerol(16:0/20:4(5Z,8Z,11Z,14Z)) + ATP -> ADP + H+ + 1-hexadecanoyl-2-5,8,11,14-eicosatetraenoyl-sn-glycerol-3-phosphate  (cytosol)
   Genes: g2877_t1

532. Phosphatidate phosphatase(16:0/20:4(5Z,8Z,11Z,14Z)) (PAPA_PALM_ARA_c)
   H2O + 1-hexadecanoyl-2-5,8,11,14-eicosatetraenoyl-sn-glycerol-3-phosphate -> 1,2-Diacyl-sn-glycerol(16:0/20:4(5Z,8Z,11Z,14Z)) + Phosphate  (cytosol)
   Genes: g1697_t1 or g3418_t1 or g9895_t1

533. CDP-ethanolamine: diacylglycerol ethanolamine phosphotransferase (16:0/20:4(5Z,8Z,11Z,14Z)) (ETHAPT_PALM_ARA_c)
   1,2-Diacyl-sn-glycerol(16:0/20:4(5Z,8Z,11Z,14Z)) + CDP-ethanolamine -> Phosphatidylethanolamine(16:0/20:4(5Z,8Z,11Z,14Z)) + CMP + H+  (cytosol)
   Genes: g4599_t1 or g5766_t1

534. Diacylglycerol kinase(18:0/20:4(5Z,8Z,11Z,14Z)) (DAGK_STC_ARA_c)
   1,2-Diacyl-sn-glycerol(18:0/20:4(5Z,8Z,11Z,14Z)) + ATP -> ADP + H+ + 1-octadecanoyl-2-5,8,11,14-eicosatetraenoyl-sn-glycerol-3-phosphate  (cytosol)
   Genes: g2877_t1

535. Phosphatidate phosphatase(18:0/20:4(5Z,8Z,11Z,14Z)) (PAPA_STC_ARA_c)
   H2O + 1-octadecanoyl-2-5,8,11,14-eicosatetraenoyl-sn-glycerol-3-phosphate -> 1,2-Diacyl-sn-glycerol(18:0/20:4(5Z,8Z,11Z,14Z)) + Phosphate  (cytosol)
   Genes: g1697_t1 or g3418_t1 or g9895_t1

536. CDP-ethanolamine: diacylglycerol ethanolamine phosphotransferase (18:0/20:4(5Z,8Z,11Z,14Z)) (ETHAPT_STC_ARA_c)
   1,2-Diacyl-sn-glycerol(18:0/20:4(5Z,8Z,11Z,14Z)) + CDP-ethanolamine -> CMP + H+ + Phosphatidylethanolamine(18:0/20:4(5Z,8Z,11Z,14Z))  (cytosol)
   Genes: g4599_t1 or g5766_t1

537. Diacylglycerol kinase(18:2(9Z,12Z)/20:4(5Z,8Z,11Z,14Z)) (DAGK_LNA_ARA_c)
   1,2-Diacyl-sn-glycerol(18:2(9Z,12Z)/20:4(5Z,8Z,11Z,14Z)) + ATP -> ADP + H+ + 1-9,12-octadecadienoyl-2-5,8,11,14-eicosatetraenoyl-sn-glycerol-3-phosphate  (cytosol)
   Genes: g2877_t1

538. Phosphatidate phosphatase(18:2(9Z,12Z)/20:4(5Z,8Z,11Z,14Z)) (PAPA_LNA_ARA_c)
   H2O + 1-9,12-octadecadienoyl-2-5,8,11,14-eicosatetraenoyl-sn-glycerol-3-phosphate -> 1,2-Diacyl-sn-glycerol(18:2(9Z,12Z)/20:4(5Z,8Z,11Z,14Z)) + Phosphate  (cytosol)
   Genes: g1697_t1 or g3418_t1 or g9895_t1

539. CDP-ethanolamine: diacylglycerol ethanolamine phosphotransferase (18:2(9Z,12Z)/20:4(5Z,8Z,11Z,14Z)) (ETHAPT_LNA_ARA_c)
   1,2-Diacyl-sn-glycerol(18:2(9Z,12Z)/20:4(5Z,8Z,11Z,14Z)) + CDP-ethanolamine -> Phosphatidylethanolamine(18:2(9Z,12Z)/20:4(5Z,8Z,11Z,14Z)) + CMP + H+  (cytosol)
   Genes: g4599_t1 or g5766_t1

540. Diacylglycerol kinase(18:1(9Z)/20:4(5Z,8Z,11Z,14Z)) (DAGK_OLE_ARA_c)
   1,2-Diacyl-sn-glycerol(18:1(9Z)/20:4(5Z,8Z,11Z,14Z)) + ATP -> ADP + H+ + 1-9-octadecenoyl-2-5,8,11,14-eicosatetraenoyl-sn-glycerol-3-phosphate  (cytosol)
   Genes: g2877_t1

541. Phosphatidate phosphatase(18:1(9Z)/20:4(5Z,8Z,11Z,14Z)) (PAPA_OLE_ARA_c)
   H2O + 1-9-octadecenoyl-2-5,8,11,14-eicosatetraenoyl-sn-glycerol-3-phosphate -> 1,2-Diacyl-sn-glycerol(18:1(9Z)/20:4(5Z,8Z,11Z,14Z)) + Phosphate  (cytosol)
   Genes: g1697_t1 or g3418_t1 or g9895_t1

542. CDP-ethanolamine: diacylglycerol ethanolamine phosphotransferase (18:1(9Z)/20:4(5Z,8Z,11Z,14Z)) (ETHAPT_OLE_ARA_c)
   1,2-Diacyl-sn-glycerol(18:1(9Z)/20:4(5Z,8Z,11Z,14Z)) + CDP-ethanolamine -> Phosphatidylethanolamine(18:1(9Z)/20:4(5Z,8Z,11Z,14Z)) + CMP + H+  (cytosol)
   Genes: g4599_t1 or g5766_t1

543. Diacylglycerol kinase(18:0/18:2(9Z,12Z)) (DAGK_STC_LNA_c)
   1,2-Diacyl-sn-glycerol(18:0/18:2(9Z,12Z)) + ATP -> ADP + H+ + 1-octadecanoyl-2-9,12-octadecadienoyl-sn-glycerol-3-phosphate  (cytosol)
   Genes: g2877_t1

544. Phosphatidate phosphatase(18:0/18:2(9Z,12Z)) (PAPA_STC_LNA_c)
   H2O + 1-octadecanoyl-2-9,12-octadecadienoyl-sn-glycerol-3-phosphate -> 1,2-Diacyl-sn-glycerol(18:0/18:2(9Z,12Z)) + Phosphate  (cytosol)
   Genes: g1697_t1 or g3418_t1 or g9895_t1

545. CDP-ethanolamine: diacylglycerol ethanolamine phosphotransferase (18:0/18:2(9Z,12Z)) (ETHAPT_STC_LNA_c)
   1,2-Diacyl-sn-glycerol(18:0/18:2(9Z,12Z)) + CDP-ethanolamine -> CMP + H+ + Phosphatidylethanolamine(18:0/18:2(9Z,12Z))  (cytosol)
   Genes: g4599_t1 or g5766_t1

546. Diacylglycerol kinase(18:2(9Z,12Z)/14:0) (DAGK_LNA_MYRS_c)
   1,2-Diacyl-sn-glycerol(18:2(9Z,12Z)/14:0) + ATP -> ADP + H+ + 1-9,12-octadecadienoyl-2-tetradecanoyl-sn-glycerol-3-phosphate  (cytosol)
   Genes: g2877_t1

547. Phosphatidate phosphatase(18:2(9Z,12Z)/14:0) (PAPA_LNA_MYRS_c)
   H2O + 1-9,12-octadecadienoyl-2-tetradecanoyl-sn-glycerol-3-phosphate -> 1,2-Diacyl-sn-glycerol(18:2(9Z,12Z)/14:0) + Phosphate  (cytosol)
   Genes: g1697_t1 or g3418_t1 or g9895_t1

548. CDP-ethanolamine: diacylglycerol ethanolamine phosphotransferase (18:2(9Z,12Z)/14:0) (ETHAPT_LNA_MYRS_c)
   1,2-Diacyl-sn-glycerol(18:2(9Z,12Z)/14:0) + CDP-ethanolamine -> Phosphatidylethanolamine(18:2(9Z,12Z)/14:0) + CMP + H+  (cytosol)
   Genes: g4599_t1 or g5766_t1

549. Diacylglycerol kinase(18:2(9Z,12Z)/16:0) (DAGK_LNA_PALM_c)
   1,2-Diacyl-sn-glycerol(18:2(9Z,12Z)/16:0) + ATP -> ADP + H+ + 1-9,12-octadecadienoyl-2-hexadecanoyl-sn-glycerol-3-phosphate  (cytosol)
   Genes: g2877_t1

550. Phosphatidate phosphatase(18:2(9Z,12Z)/16:0) (PAPA_LNA_PALM_c)
   H2O + 1-9,12-octadecadienoyl-2-hexadecanoyl-sn-glycerol-3-phosphate -> 1,2-Diacyl-sn-glycerol(18:2(9Z,12Z)/16:0) + Phosphate  (cytosol)
   Genes: g1697_t1 or g3418_t1 or g9895_t1

551. CDP-ethanolamine: diacylglycerol ethanolamine phosphotransferase (18:2(9Z,12Z)/16:0) (ETHAPT_LNA_PALM_c)
   1,2-Diacyl-sn-glycerol(18:2(9Z,12Z)/16:0) + CDP-ethanolamine -> Phosphatidylethanolamine(18:2(9Z,12Z)/16:0) + CMP + H+  (cytosol)
   Genes: g4599_t1 or g5766_t1

552. Diacylglycerol kinase(18:2(9Z,12Z)/16:1(9Z)) (DAGK_LNA_HDE_c)
   1,2-Diacyl-sn-glycerol(18:2(9Z,12Z)/16:1(9Z)) + ATP -> ADP + H+ + 1-9,12-octadecadienoyl-2-9-hexadecenoyl-sn-glycerol-3-phosphate  (cytosol)
   Genes: g2877_t1

553. Phosphatidate phosphatase(18:2(9Z,12Z)/16:1(9Z)) (PAPA_LNA_HDE_c)
   H2O + 1-9,12-octadecadienoyl-2-9-hexadecenoyl-sn-glycerol-3-phosphate -> 1,2-Diacyl-sn-glycerol(18:2(9Z,12Z)/16:1(9Z)) + Phosphate  (cytosol)
   Genes: g1697_t1 or g3418_t1 or g9895_t1

554. CDP-ethanolamine: diacylglycerol ethanolamine phosphotransferase (18:2(9Z,12Z)/16:1(9Z)) (ETHAPT_LNA_HDE_c)
   1,2-Diacyl-sn-glycerol(18:2(9Z,12Z)/16:1(9Z)) + CDP-ethanolamine -> Phosphatidylethanolamine(18:2(9Z,12Z)/16:1(9Z)) + CMP + H+  (cytosol)
   Genes: g4599_t1 or g5766_t1

555. Diacylglycerol kinase(22:6(4Z,7Z,10Z,13Z,16Z,19Z)/20:4(5Z,8Z,11Z,14Z)) (DAGK_DHA_ARA_c)
   1,2-Diacyl-sn-glycerol(22:6(4Z,7Z,10Z,13Z,16Z,19Z)/20:4(5Z,8Z,11Z,14Z)) + ATP -> ADP + H+ + 1-4,7,10,13,16,19-docosahexaenoyl-2-5,8,11,14-eicosatetraenoyl-sn-glycerol-3-phosphate  (cytosol)
   Genes: g2877_t1

556. Phosphatidate phosphatase(22:6(4Z,7Z,10Z,13Z,16Z,19Z)/20:4(5Z,8Z,11Z,14Z)) (PAPA_DHA_ARA_c)
   H2O + 1-4,7,10,13,16,19-docosahexaenoyl-2-5,8,11,14-eicosatetraenoyl-sn-glycerol-3-phosphate -> 1,2-Diacyl-sn-glycerol(22:6(4Z,7Z,10Z,13Z,16Z,19Z)/20:4(5Z,8Z,11Z,14Z)) + Phosphate  (cytosol)
   Genes: g1697_t1 or g3418_t1 or g9895_t1

557. CDP-ethanolamine: diacylglycerol ethanolamine phosphotransferase (22:6(4Z,7Z,10Z,13Z,16Z,19Z)/20:4(5Z,8Z,11Z,14Z)) (ETHAPT_DHA_ARA_c)
   1,2-Diacyl-sn-glycerol(22:6(4Z,7Z,10Z,13Z,16Z,19Z)/20:4(5Z,8Z,11Z,14Z)) + CDP-ethanolamine -> Phosphatidylethanolamine(22:6(4Z,7Z,10Z,13Z,16Z,19Z)/20:4(5Z,8Z,11Z,14Z)) + CMP + H+  (cytosol)
   Genes: g4599_t1 or g5766_t1

558. Diacylglycerol kinase(18:2(9Z,12Z)/18:0) (DAGK_LNA_STC_c)
   1,2-Diacyl-sn-glycerol(18:2(9Z,12Z)/18:0) + ATP -> ADP + H+ + 1-9,12-octadecadienoyl-2-octadecanoyl-sn-glycerol-3-phosphate  (cytosol)
   Genes: g2877_t1

559. Phosphatidate phosphatase(18:2(9Z,12Z)/18:0) (PAPA_LNA_STC_c)
   H2O + 1-9,12-octadecadienoyl-2-octadecanoyl-sn-glycerol-3-phosphate -> 1,2-Diacyl-sn-glycerol(18:2(9Z,12Z)/18:0) + Phosphate  (cytosol)
   Genes: g1697_t1 or g3418_t1 or g9895_t1

560. CDP-ethanolamine: diacylglycerol ethanolamine phosphotransferase (18:2(9Z,12Z)/18:0) (ETHAPT_LNA_STC_c)
   1,2-Diacyl-sn-glycerol(18:2(9Z,12Z)/18:0) + CDP-ethanolamine -> Phosphatidylethanolamine(18:2(9Z,12Z)/18:0) + CMP + H+  (cytosol)
   Genes: g4599_t1 or g5766_t1

561. Diacylglycerol kinase(18:2(9Z,12Z)/18:1(9Z)) (DAGK_LNA_OLE_c)
   1,2-Diacyl-sn-glycerol(18:2(9Z,12Z)/18:1(9Z)) + ATP -> ADP + H+ + 1-9,12-octadecadienoyl-2-9-octadecenoyl-sn-glycerol-3-phosphate  (cytosol)
   Genes: g2877_t1

562. Phosphatidate phosphatase(18:2(9Z,12Z)/18:1(9Z)) (PAPA_LNA_OLE_c)
   H2O + 1-9,12-octadecadienoyl-2-9-octadecenoyl-sn-glycerol-3-phosphate -> 1,2-Diacyl-sn-glycerol(18:2(9Z,12Z)/18:1(9Z)) + Phosphate  (cytosol)
   Genes: g1697_t1 or g3418_t1 or g9895_t1

563. CDP-ethanolamine: diacylglycerol ethanolamine phosphotransferase (18:2(9Z,12Z)/18:1(9Z)) (ETHAPT_LNA_OLE_c)
   1,2-Diacyl-sn-glycerol(18:2(9Z,12Z)/18:1(9Z)) + CDP-ethanolamine -> Phosphatidylethanolamine(18:2(9Z,12Z)/18:1(9Z)) + CMP + H+  (cytosol)
   Genes: g4599_t1 or g5766_t1

564. Diacylglycerol kinase(18:1(9Z)/18:2(9Z,12Z)) (DAGK_OLE_LNA_c)
   1,2-Diacyl-sn-glycerol(18:1(9Z)/18:2(9Z,12Z)) + ATP -> ADP + H+ + 1-9-octadecenoyl-2-9,12-octadecadienoyl-sn-glycerol-3-phosphate  (cytosol)
   Genes: g2877_t1

565. Phosphatidate phosphatase(18:1(9Z)/18:2(9Z,12Z)) (PAPA_OLE_LNA_c)
   H2O + 1-9-octadecenoyl-2-9,12-octadecadienoyl-sn-glycerol-3-phosphate -> 1,2-Diacyl-sn-glycerol(18:1(9Z)/18:2(9Z,12Z)) + Phosphate  (cytosol)
   Genes: g1697_t1 or g3418_t1 or g9895_t1

566. CDP-ethanolamine: diacylglycerol ethanolamine phosphotransferase (18:1(9Z)/18:2(9Z,12Z)) (ETHAPT_OLE_LNA_c)
   1,2-Diacyl-sn-glycerol(18:1(9Z)/18:2(9Z,12Z)) + CDP-ethanolamine -> Phosphatidylethanolamine(18:1(9Z)/18:2(9Z,12Z)) + CMP + H+  (cytosol)
   Genes: g4599_t1 or g5766_t1

567. Diacylglycerol kinase(18:2(9Z,12Z)/20:5(5Z,8Z,11Z,14Z,17Z)) (DAGK_LNA_EPA_c)
   1,2-Diacyl-sn-glycerol(18:2(9Z,12Z)/20:5(5Z,8Z,11Z,14Z,17Z)) + ATP -> ADP + H+ + 1-9,12-octadecadienoyl-2-5,8,11,14,17-eicosapentaenoyl-sn-glycerol-3-phosphate  (cytosol)
   Genes: g2877_t1

568. Phosphatidate phosphatase(18:2(9Z,12Z)/20:5(5Z,8Z,11Z,14Z,17Z)) (PAPA_LNA_EPA_c)
   H2O + 1-9,12-octadecadienoyl-2-5,8,11,14,17-eicosapentaenoyl-sn-glycerol-3-phosphate -> 1,2-Diacyl-sn-glycerol(18:2(9Z,12Z)/20:5(5Z,8Z,11Z,14Z,17Z)) + Phosphate  (cytosol)
   Genes: g1697_t1 or g3418_t1 or g9895_t1

569. CDP-ethanolamine: diacylglycerol ethanolamine phosphotransferase (18:2(9Z,12Z)/20:5(5Z,8Z,11Z,14Z,17Z)) (ETHAPT_LNA_EPA_c)
   1,2-Diacyl-sn-glycerol(18:2(9Z,12Z)/20:5(5Z,8Z,11Z,14Z,17Z)) + CDP-ethanolamine -> Phosphatidylethanolamine(18:2(9Z,12Z)/20:5(5Z,8Z,11Z,14Z,17Z)) + CMP + H+  (cytosol)
   Genes: g4599_t1 or g5766_t1

570. Diacylglycerol kinase(18:2(9Z,12Z)/22:6(4Z,7Z,10Z,13Z,16Z,19Z)) (DAGK_LNA_DHA_c)
   1,2-Diacyl-sn-glycerol(18:2(9Z,12Z)/22:6(4Z,7Z,10Z,13Z,16Z,19Z)) + ATP -> ADP + H+ + 1-9,12-octadecadienoyl-2-4,7,10,13,16,19-docosahexaenoyl-sn-glycerol-3-phosphate  (cytosol)
   Genes: g2877_t1

571. Phosphatidate phosphatase(18:2(9Z,12Z)/22:6(4Z,7Z,10Z,13Z,16Z,19Z)) (PAPA_LNA_DHA_c)
   H2O + 1-9,12-octadecadienoyl-2-4,7,10,13,16,19-docosahexaenoyl-sn-glycerol-3-phosphate -> 1,2-Diacyl-sn-glycerol(18:2(9Z,12Z)/22:6(4Z,7Z,10Z,13Z,16Z,19Z)) + Phosphate  (cytosol)
   Genes: g1697_t1 or g3418_t1 or g9895_t1

572. CDP-ethanolamine: diacylglycerol ethanolamine phosphotransferase (18:2(9Z,12Z)/22:6(4Z,7Z,10Z,13Z,16Z,19Z)) (ETHAPT_LNA_DHA_c)
   1,2-Diacyl-sn-glycerol(18:2(9Z,12Z)/22:6(4Z,7Z,10Z,13Z,16Z,19Z)) + CDP-ethanolamine -> Phosphatidylethanolamine(18:2(9Z,12Z)/22:6(4Z,7Z,10Z,13Z,16Z,19Z)) + CMP + H+  (cytosol)
   Genes: g4599_t1 or g5766_t1

573. Diacylglycerol kinase(22:6(4Z,7Z,10Z,13Z,16Z,19Z)/18:2(9Z,12Z)) (DAGK_DHA_LNA_c)
   1,2-Diacyl-sn-glycerol(22:6(4Z,7Z,10Z,13Z,16Z,19Z)/18:2(9Z,12Z)) + ATP -> ADP + H+ + 1-4,7,10,13,16,19-docosahexaenoyl-2-9,12-octadecadienoyl-sn-glycerol-3-phosphate  (cytosol)
   Genes: g2877_t1

574. Phosphatidate phosphatase(22:6(4Z,7Z,10Z,13Z,16Z,19Z)/18:2(9Z,12Z)) (PAPA_DHA_LNA_c)
   H2O + 1-4,7,10,13,16,19-docosahexaenoyl-2-9,12-octadecadienoyl-sn-glycerol-3-phosphate -> 1,2-Diacyl-sn-glycerol(22:6(4Z,7Z,10Z,13Z,16Z,19Z)/18:2(9Z,12Z)) + Phosphate  (cytosol)
   Genes: g1697_t1 or g3418_t1 or g9895_t1

575. CDP-ethanolamine: diacylglycerol ethanolamine phosphotransferase (22:6(4Z,7Z,10Z,13Z,16Z,19Z)/18:2(9Z,12Z)) (ETHAPT_DHA_LNA_c)
   1,2-Diacyl-sn-glycerol(22:6(4Z,7Z,10Z,13Z,16Z,19Z)/18:2(9Z,12Z)) + CDP-ethanolamine -> Phosphatidylethanolamine(22:6(4Z,7Z,10Z,13Z,16Z,19Z)/18:2(9Z,12Z)) + CMP + H+  (cytosol)
   Genes: g4599_t1 or g5766_t1

576. Diacylglycerol kinase(14:0/18:3(6Z,9Z,12Z)) (DAGK_MYRS_GLNA_c)
   1,2-Diacyl-sn-glycerol(14:0/18:3(6Z,9Z,12Z)) + ATP -> ADP + H+ + 1-tetradecanoyl-2-6,9,12-octadecatrienoyl-sn-glycerol-3-phosphate  (cytosol)
   Genes: g2877_t1

577. Phosphatidate phosphatase(14:0/18:3(6Z,9Z,12Z)) (PAPA_MYRS_GLNA_c)
   H2O + 1-tetradecanoyl-2-6,9,12-octadecatrienoyl-sn-glycerol-3-phosphate -> 1,2-Diacyl-sn-glycerol(14:0/18:3(6Z,9Z,12Z)) + Phosphate  (cytosol)
   Genes: g1697_t1 or g3418_t1 or g9895_t1

578. CDP-ethanolamine: diacylglycerol ethanolamine phosphotransferase (14:0/18:3(6Z,9Z,12Z)) (ETHAPT_MYRS_GLNA_c)
   1,2-Diacyl-sn-glycerol(14:0/18:3(6Z,9Z,12Z)) + CDP-ethanolamine -> Phosphatidylethanolamine(14:0/18:3(6Z,9Z,12Z)) + CMP + H+  (cytosol)
   Genes: g4599_t1 or g5766_t1

579. Diacylglycerol kinase(16:0/18:3(6Z,9Z,12Z)) (DAGK_PALM_GLNA_c)
   1,2-Diacyl-sn-glycerol(16:0/18:3(6Z,9Z,12Z)) + ATP -> ADP + H+ + 1-hexadecanoyl-2-6,9,12-octadecatrienoyl-sn-glycerol-3-phosphate  (cytosol)
   Genes: g2877_t1

580. Phosphatidate phosphatase(16:0/18:3(6Z,9Z,12Z)) (PAPA_PALM_GLNA_c)
   H2O + 1-hexadecanoyl-2-6,9,12-octadecatrienoyl-sn-glycerol-3-phosphate -> 1,2-Diacyl-sn-glycerol(16:0/18:3(6Z,9Z,12Z)) + Phosphate  (cytosol)
   Genes: g1697_t1 or g3418_t1 or g9895_t1

581. CDP-ethanolamine: diacylglycerol ethanolamine phosphotransferase (16:0/18:3(6Z,9Z,12Z)) (ETHAPT_PALM_GLNA_c)
   1,2-Diacyl-sn-glycerol(16:0/18:3(6Z,9Z,12Z)) + CDP-ethanolamine -> Phosphatidylethanolamine(16:0/18:3(6Z,9Z,12Z)) + CMP + H+  (cytosol)
   Genes: g4599_t1 or g5766_t1